ONIVA02G08210 targets
Oryza nivara, PlantRegMap

Method: promoter scan with the factor's binding motif, no further support

Genes with the motif in their promoter (90):
ONIVA04G18210 ONIVA01G28620 ONIVA07G03390 ONIVA07G00870 ONIVA08G08230 ONIVA09G16060 ONIVA10G21310 ONIVA01G37010 ONIVA08G10300 ONIVA09G07450 ONIVA06G28980 ONIVA03G27050 ONIVA08G19530 ONIVA08G03070 ONIVA05G27880 ONIVA04G04750 ONIVA12G09580 ONIVA03G27460 ONIVA06G24920 ONIVA10G14260 ONIVA04G13090 ONIVA01G46810 ONIVA04G13250 ONIVA07G02100 ONIVA06G17110
ONIVA01G35080 ONIVA07G17820 ONIVA03G24270 ONIVA03G08560 ONIVA04G05170 EPlONIG00000000020 ONIVA12G11510 ONIVA10G00610 ONIVA07G15610 ONIVA09G14790 ONIVA12G14790 ONIVA04G12400 ONIVA03G10430 ONIVA10G13990 ONIVA03G09980 ONIVA09G11160 ONIVA04G00890 ONIVA02G24910 ONIVA01G06780 ONIVA01G27680 ONIVA07G22990 ONIVA01G31530 ONIVA03G13860 ONIVA02G17640 ONIVA11G16040
ONIVA07G26670 ONIVA05G11710 ONIVA07G17440 ONIVA04G07920 ONIVA08G09990 ONIVA06G19580 ONIVA06G20080 ONIVA08G18190 EPlONIG00000001831 ONIVA07G05700 ONIVA07G15620 ONIVA11G21870 ONIVA04G03450 ONIVA11G17670 ONIVA04G26320 ONIVA04G23640 ONIVA01G34910 ONIVA01G31250 EPlONIG00000001154 ONIVA06G19710 ONIVA03G27060 ONIVA02G13120 ONIVA06G10890 ONIVA02G10010 ONIVA03G21350
ONIVA02G31630 ONIVA05G00130 EPlONIG00000001287 ONIVA08G24970 ONIVA11G05680 ONIVA03G06400 ONIVA04G17300 ONIVA07G07340 ONIVA04G05000 ONIVA10G03070 ONIVA01G51110 ONIVA01G14780 ONIVA01G41250 ONIVA01G06790 ONIVA01G17730
